Amino acids and related molecules in Hespellia stercorisuis DSM 15480
Subsystem of EMBL GEMs Hespellia stercorisuis DSM 15480, a genome-scale metabolic model of Hespellia stercorisuis DSM 15480. It holds 5 reactions and 4 genes.
The model file names no subsystems; reactions are grouped by the subsystem or pathway that their identifiers have in BiGG, VMH, KEGG or MetaCyc, so a group may be only a fragment of its pathway.

1. Dihydroxy acid dehydratase  2 3 dihydroxy 3 methylpentanoate
   (R)-2,3-Dihydroxy-3-methylpentanoate -> H2O + R 2 Oxo 3 methylpentanoate  (cytosol)
   Genes: WP_073107098.1

2. Isoleucine dehydrogenase, EC 1.4.1.20, 1.4.1.9
   H2O + L-Isoleucine + NAD+ <-> H+ + NADH + Ammonium + R 2 Oxo 3 methylpentanoate  (cytosol)

3. Histidinol phosphate transaminase, EC 2.6.1.9
   L-Glutamate + 3-(Imidazol-4-yl)-2-oxopropyl phosphate -> 2-Oxoglutarate + H+ + L-Histidinol phosphate  (cytosol)
   Genes: WP_073106640.1

4. Ornithine carbamoyltransferase, EC 2.1.3.3
   Carbamoyl phosphate + L Ornithine <-> L-Citrulline + H+ + Phosphate  (cytosol)
   Genes: WP_073113063.1

5. Phosphoribosyl AMP cyclohydrolase, EC 3.5.4.19
   H+ + H2O + 1-(5-Phosphoribosyl)-AMP -> 1-(5-Phosphoribosyl)-5-[(5-phosphoribosylamino)methylideneamino]imidazole-4-carboxamide  (cytosol)
   Genes: WP_073111614.1

Genes: WP_073107098.1, WP_073106640.1, WP_073113063.1, WP_073111614.1